A KEGG organism pathway
Organism: Thermaerobacter composti (Prokaryotes > Bacteria > Clostridia > Thermaerobacter)
Projected from a reference pathway through KEGG orthologs, so not all of it need apply to this organism.
Only part of this genome's gene assignments is listed here.

## Genes
  Q5761_04360: amino acid racemase [K01779; EC 5.1.1.13]

Name of this pathway: Nonribosomal peptide structures - Thermaerobacter composti
KEGG pathway tcp01054
Class: Metabolism > Metabolism of terpenoids and polyketides
